1,6-anhydro-N-acetylmuramate degradation in Ignatzschineria indica

Class: Amino-sugar metabolism. Proteins placed by automatic annotation (unreviewed entries).

Member: anhydro-N-acetylmuramic acid kinase (EC 2.7.1.170). Genes: anmK (DC082_05715, A0A2U2APF7)
  1,6-anhydro-N-acetyl-beta-muramate + ATP + H2O = N-acetyl-D-muramate 6-phosphate + ADP + H(+) [RHEA:24952]
Member: N-acetylmuramic acid 6-phosphate etherase (EC 4.2.1.126). Genes: murQ (DC082_05720, A0A2U2APB3)
  N-acetyl-D-muramate 6-phosphate + H2O = N-acetyl-D-glucosamine 6-phosphate + (R)-lactate [RHEA:26410]
